Glycolysis / Gluconeogenesis in Nitrobacter hamburgensis X14
Subsystem of EMBL GEMs Nitrobacter hamburgensis X14, a genome-scale metabolic model of Nitrobacter hamburgensis X14. It holds 22 reactions and 25 genes.
The model file names no subsystems; reactions are grouped by the subsystem or pathway that their identifiers have in BiGG, VMH, KEGG or MetaCyc, so a group may be only a fragment of its pathway.

- Ethanol + NADP+ ⇌ Acetaldehyde + H+ + NADPH in the cytosol. Alcohol dehydrogenase (ethanol, NADP) (EC 1.1.1.1, 1.1.1.184, 1.1.1.2), encoded by WP_011510985.1 or WP_041358912.1.
- D-Glycerate 2-phosphate ⇌ H2O + Phosphoenolpyruvate in the cytosol. Enolase (EC 4.2.1.11), encoded by WP_011510240.1.
- ADP + H+ + Phosphoenolpyruvate → ATP + Pyruvate in the cytosol. Pyruvate kinase (EC 2.7.1.40), encoded by WP_011509739.1 or WP_011510819.1.
- L-Lactate + NAD+ ⇌ H+ + NADH + Pyruvate in the cytosol. L-lactate dehydrogenase (EC 1.1.1.27), no gene assigned.
- Beta D glucose 6 phosphate ⇌ D-Fructose 6-phosphate in the cytosol. Glucose 6 phosphate isomerase (EC 5.3.1.9), no gene assigned.
- ATP + D-Fructose 6-phosphate → ADP + D-Fructose 1,6-bisphosphate + H+ in the cytosol. Phosphofructokinase (EC 2.7.1.11), encoded by WP_011509468.1.
- D-Fructose 1,6-bisphosphate ⇌ Dihydroxyacetone phosphate + Glyceraldehyde 3-phosphate in the cytosol. Fructose-bisphosphate aldolase (EC 4.1.2.13), encoded by WP_011505023.1.
- Dihydroxyacetone phosphate ⇌ Glyceraldehyde 3-phosphate in the cytosol. Triose-phosphate isomerase (EC 5.3.1.1), encoded by WP_011510233.1 or WP_011511904.1.
- Glyceraldehyde 3-phosphate + NAD+ + Phosphate ⇌ 3-Phospho-D-glyceroyl phosphate + H+ + NADH in the cytosol. Glyceraldehyde-3-phosphate dehydrogenase (EC 1.2.1.59), encoded by WP_011511903.1.
- 3-Phospho-D-glyceroyl phosphate + H+ + NADPH → Glyceraldehyde 3-phosphate + NADP+ + Phosphate in the cytosol. Glyceraldehyde-3-phosphate dehydrogenase (NAD(P)+) (phosphorylating) (EC 1.2.1.59), encoded by WP_011511903.1.
- 3-Phospho-D-glycerate + ATP ⇌ 3-Phospho-D-glyceroyl phosphate + ADP in the cytosol. Phosphoglycerate kinase (EC 2.7.2.3), encoded by WP_011511904.1.
- D-Fructose 1,6-bisphosphate + H2O → D-Fructose 6-phosphate + Phosphate in the cytosol. Fructose-bisphosphatase (EC 3.1.3.11), encoded by WP_011510776.1 or WP_011512111.1 or WP_041358814.1.
- NAD+ + Dihydrolipolprotein → H+ + NADH + Lipoylprotein in the cytosol. Glycine-cleavage complex (EC 1.8.1.4), no gene assigned.
- ATP + D-Glucose → ADP + D-Glucose 6-phosphate + H+ in the cytosol. Hexokinase (D-glucose:ATP) (EC 2.7.1.2), encoded by WP_041359613.1.
- GTP + Oxaloacetate → CO2 + GDP + Phosphoenolpyruvate in the cytosol. PEPCK re (EC 4.1.1.32), encoded by WP_011509039.1.
- D-Glycerate 2-phosphate ⇌ 3-Phospho-D-glycerate in the cytosol. Phosphoglycerate mutase (EC 5.4.2.12), encoded by WP_011505026.1 or WP_011508766.1 or WP_011509352.1.
- Glycogen → Branching glycogen in the cytosol. 1,4-alpha-glucan branching enzyme (glycogen -> bglycogen) (EC 2.4.1.18), encoded by WP_011509977.1.
- Branching glycogen + Phosphate → D-Glucose 1-phosphate in the cytosol. Glycogen phosphorylase (EC 2.4.1.1), encoded by WP_011509973.1.
- ATP + D-Glucose 1-phosphate + H+ → ADPglucose + Diphosphate in the cytosol. Glucose-1-phosphate adenylyltransferase (EC 2.7.7.27), encoded by WP_011509673.1.
- ADPglucose → ADP + Glycogen + H+ in the cytosol. Glycogen synthase (ADPGlc) (EC 2.4.1.21), encoded by WP_011511208.1 or WP_081435091.1.
- Glycogen + Phosphate → D-Glucose 1-phosphate in the cytosol. Glycogen phosphorylase, encoded by WP_011504942.1 or WP_011509973.1.
- Branching glycogen → Glycogen in the cytosol. Glycogen debranching enzyme (bglycogen -> glycogen) (EC 2.4.1.18), encoded by WP_041358871.1.